A KEGG organism pathway
Organism: Mesorhizobium sp. WSM1497 (Prokaryotes > Bacteria > Alphaproteobacteria > Mesorhizobium)
The steps and any description are KEGG's general ones. This genome's genes are matched to them by orthology.

[Reactions]
  Geranylgeranyl diphosphate => Prephytoene diphosphate. 2 Geranylgeranyl diphosphate <=> Diphosphate + Prephytoene diphosphate (R02065, EC 2.5.1.32). Catalysed by 15-cis-phytoene synthase: A9K65_018900.
  Prephytoene diphosphate => 15-cis-Phytoene. Prephytoene diphosphate <=> Diphosphate + 15-cis-Phytoene (R04218, EC 2.5.1.32). Catalysed by 15-cis-phytoene synthase: A9K65_018900.
  Prephytoene diphosphate => 15-cis-Phytoene. Prephytoene diphosphate <=> all-trans-Phytoene + Diphosphate (R07270, EC 2.5.1.32). Catalysed by 15-cis-phytoene synthase: A9K65_018900.

[Compounds on the reference map, across all species]
Geranylgeranyl diphosphate; trans,trans-Farnesyl diphosphate; beta-Carotene; Prephytoene diphosphate; Presqualene diphosphate; all-trans-Phytoene; all-trans-Phytofluene; 15-cis-Phytoene; all-trans-zeta-Carotene; all-trans-Neurosporene; Lycopene; alpha-Carotene; beta-Zeacarotene; gamma-Carotene; Abscisate; Zeaxanthin; Antheraxanthin; Astaxanthin; Canthaxanthin; Capsanthin; Capsorubin; delta-Carotene; Zeinoxanthin; beta-Cryptoxanthin; Echinenone; Lutein; Neoxanthin; Neurosporaxanthin; Torulene; Violaxanthin; Strigol; Phaseic acid; 9'-cis-Neoxanthin; 9-cis-Violaxanthin; Xanthoxin; Xanthoxic acid; Abscisic aldehyde; Abscisic alcohol; 8'-Hydroxyabscisate; 9,9'-dicis-zeta-Carotene; 7,9,7',9'-tetracis-Lycopene; 1'-Hydroxy-gamma-carotene; 1'-Hydroxytorulene; 1'-Hydroxy-gamma-carotene glucoside; 1'-Hydroxy-gamma-carotene glucoside ester; 3,4-Dehydrolycopene; 3,4-Dehydrorhodopin; Anhydrorhodovibrin; Rhodovibrin; Hydroxyspirilloxanthin; Spirilloxanthin; 2-Ketospirilloxanthin; 2,2'-Diketospirilloxanthin; 3,4-Dihydroanhydrorhodovibrin; 3',4'-Dihydrorhodovibrin; 3,4,3',4'-Tetrahydrospirilloxanthin; Chloroxanthin; 3,4-Dihydrospheroidene; Demethylspheroidene; Spheroidene; Hydroxyspheroidene; Spheroidenone; Hydroxyspheroidenone; Chlorobactene; Hydroxychlorobactene; Hydroxychlorobactene glucoside; Hydroxychlorobactene glucoside ester; (2'S)-Deoxymyxol 2'-(2,4-di-O-methyl-alpha-L-fucoside); (3R,2'S)-Myxol 2'-(2,4-di-O-methyl-alpha-L-fucoside); (2'S)-Deoxymyxol 2'-alpha-L-fucoside; (3R,2'S)-Myxol 2'-alpha-L-fucoside; (3S,2'S)-4-Ketomyxol 2'-alpha-L-fucoside; Isorenieratene; 3'-Hydroxyechinenone; 3-Hydroxyechinenone; Phoenicoxanthin; Adonixanthin; Zeaxanthin diglucoside; Abscisic acid glucose ester; Dihydrophaseic acid; alpha-Cryptoxanthin; Thermocryptoxanthin; Thermozeaxanthin; Thermobiszeaxanthin; 4,4'-Diapophytoene; 4,4'-Diaponeurosporene; 4,4'-Diaponeurosporenic acid; Glucosyl-4,4'-diaponeurosporenoate; Staphyloxanthin; Rhodopinal; Rhodopinal glucoside; (2S,2'S)-Oscillol; (2S,2'S)-Oscillol 2,2'-di(alpha-L-fucoside); epsilon-Carotene; R.g.-Keto I; R.g.-Keto III; Thiothece-474; Okenone; Caloxanthin; Nostoxanthin; 7,8-Dihydro-beta-carotene; beta-Isorenieratene; Astaxanthin diester; Strigolactone ABC-rings; 5-Deoxystrigol; 7,9,9'-tricis-Neurosporene; 9,15,9'-tricis-zeta-Carotene; 15,9'-dicis-Phytofluene; 1-Hydroxy-1,2-dihydrolycopene; 4,4'-Diapolycopene; 4,4'-Diapolycopenedial; 4'-Apo-beta,psi-caroten-4'-al; 9-cis-beta-Carotene; 9-cis-10'-Apo-beta-carotenal; Carlactone; 4,4'-Diapolycopene-4,4'-dioate; Dihydroisopentenyldehydrorhodopin; Isopentenyldehydrorhodopin; Dihydrobisanhydrobacterioruberin; 1'-Hydroxy-1',2'-dihydro-beta,psi-caroten-4'-one; Bisanhydrobacterioruberin; Monoanhydrobacterioruberin; Bacterioruberin

Name of this pathway: Carotenoid biosynthesis - Mesorhizobium sp. WSM1497
KEGG pathway mesw00906
Class: Metabolism > Metabolism of terpenoids and polyketides

[Related pathways]
  Terpenoid backbone biosynthesis
